A KEGG organism pathway
Organism: Methanococcus voltae (Prokaryotes > Archaea > Methanobacteriota > Methanococcus)
Genes are placed on KEGG's reference pathway by orthology. The organism may not use every step.

Reactions:
- L-Glutamate => L-Glutamine. ATP + L-Glutamate + Ammonia <=> ADP + Orthophosphate + L-Glutamine (R00253, EC 6.3.1.2). Catalysed by glutamine synthetase: Mvol_0830.
- L-Glutamine => Ammonia + L-Glutamate. L-Glutamine + H2O <=> L-Glutamate + Ammonia (R00256, EC 3.5.1.2, 6.3.5.5). Catalysed by carbamoyl-phosphate synthase large subunit: Mvol_0245; carbamoyl-phosphate synthase small subunit: Mvol_1173; phosphoribosylformylglycinamidine synthase subunit PurQ / glutaminase: Mvol_0287.
- L-Glutamine => Carbamoyl phosphate. 2 ATP + L-Glutamine + HCO3- + H2O <=> 2 ADP + Orthophosphate + L-Glutamate + Carbamoyl phosphate (R00575, EC 6.3.5.5). Catalysed by carbamoyl-phosphate synthase large subunit: Mvol_0245; carbamoyl-phosphate synthase small subunit: Mvol_1173.
- L-Glutamine => D-Glucosamine 6-phosphate. L-Glutamine + D-Fructose 6-phosphate <=> L-Glutamate + D-Glucosamine 6-phosphate (R00768, EC 2.6.1.16). Catalysed by glutamine---fructose-6-phosphate transaminase (isomerizing): Mvol_1281.
- L-Glutamine => 5-Phosphoribosylamine. 5-Phosphoribosylamine + Diphosphate + L-Glutamate <=> L-Glutamine + 5-Phospho-alpha-D-ribose 1-diphosphate + H2O (R01072, EC 2.4.2.14). Catalysed by amidophosphoribosyltransferase: Mvol_0367.
- L-Alanine <=> Pyruvate. L-Alanine + 2-Oxoglutarate <=> Pyruvate + L-Glutamate (R00258, EC 2.6.1.2). Catalysed by alanine-synthesizing transaminase: Mvol_0964.
- L-Aspartate <=> Oxaloacetate. L-Aspartate + 2-Oxoglutarate <=> Oxaloacetate + L-Glutamate (R00355, EC 2.6.1.1). Catalysed by aspartate aminotransferase: Mvol_0758.
- L-Aspartate <=> L-Asparagine. ATP + L-Aspartate + L-Glutamine + H2O <=> AMP + Diphosphate + L-Asparagine + L-Glutamate (R00578, EC 6.3.5.4). Catalysed by asparagine synthase (glutamine-hydrolysing): Mvol_0940.
- L-Aspartate => N6-(1,2-Dicarboxyethyl)-AMP. GTP + IMP + L-Aspartate <=> GDP + Orthophosphate + N6-(1,2-Dicarboxyethyl)-AMP (R01135, EC 6.3.4.4). Catalysed by adenylosuccinate synthase: Mvol_1489.
- N6-(1,2-Dicarboxyethyl)-AMP => Fumarate. N6-(1,2-Dicarboxyethyl)-AMP <=> Fumarate + AMP (R01083, EC 4.3.2.2). Catalysed by adenylosuccinate lyase: Mvol_1664.
- L-Aspartate => N-Carbamoyl-L-aspartate. Carbamoyl phosphate + L-Aspartate <=> Orthophosphate + N-Carbamoyl-L-aspartate (R01397, EC 2.1.3.2). Catalysed by aspartate carbamoyltransferase catalytic subunit: Mvol_1304; aspartate carbamoyltransferase regulatory subunit: Mvol_0600.
- L-Aspartate => N-(L-Arginino)succinate. ATP + L-Citrulline + L-Aspartate <=> AMP + Diphosphate + N-(L-Arginino)succinate (R01954, EC 6.3.4.5). Catalysed by argininosuccinate synthase: Mvol_1436.
- N-(L-Arginino)succinate => Fumarate. N-(L-Arginino)succinate <=> Fumarate + L-Arginine (R01086, EC 4.3.2.1). Catalysed by argininosuccinate lyase: Mvol_1423.

Name of this pathway: Alanine, aspartate and glutamate metabolism - Methanococcus voltae
KEGG pathway mvo00250
Class: Metabolism > Amino acid metabolism
